Nucleotide Salvage Pathway in Bacillus niameyensis SIT3
Subsystem of EMBL GEMs Bacillus niameyensis SIT3, a genome-scale metabolic model of Bacillus niameyensis SIT3. It holds 84 reactions and 58 genes.
The model file names no subsystems; reactions are grouped by the subsystem or pathway that their identifiers have in BiGG, VMH, KEGG or MetaCyc, so a group may be only a fragment of its pathway.

reaction | equation | compartment | EC | gene rule | PMID
Adenylate kinase | AMP + ATP <-> 2 ADP | cytosol | 2.7.4.3 | WP_062107628.1 | -
Adenylate cyclase | ATP -> CAMP + Diphosphate | cytosol | 4.6.1.1 | - | -
3',5'-cyclic-nucleotide phosphodiesterase | CAMP + H2O -> AMP + H+ | cytosol | 3.1.4.53 | WP_062108940.1 or WP_062109081.1 | -
ATP amine hydrolysis (spontaneous) | ATP + H+ + H2O -> ITP + Ammonium | cytosol | 3.5.4.18 | none (spontaneous) | -
Nucleoside-triphosphatase (ITP) | H2O + ITP -> H+ + IDP + Phosphate | cytosol | 3.6.1.5 | WP_062105118.1 or WP_062109723.1 | -
Nucleoside triphosphate pyrophosphorylase (itp) | H2O + ITP -> H+ + IMP + Diphosphate | cytosol | 3.6.1.8 | WP_062104522.1 or WP_062107764.1 | -
5'-nucleotidase (IMP) | H2O + IMP -> Inosine + Phosphate | cytosol | 3.1.3.5 | - | -
Purine-nucleoside phosphorylase (Inosine) | Inosine + Phosphate <-> Hypoxanthine + Alpha-D-Ribose 1-phosphate | cytosol | 2.4.2.15 | WP_062104865.1 | -
Hypoxanthine dehydrogenase | H2O + Hypoxanthine + Nicotinamide adenine dinucleotide -> H+ + Nicotinamide adenine dinucleotide - reduced + Xanthine | cytosol | 1.17.1.4 | WP_062107023.1 or WP_062107025.1 or (WP_062107018.1 and WP_062107021.1 and WP_062110584.1) | -
Purine-nucleoside phosphorylase (Xanthosine) | Phosphate + Xanthosine <-> Alpha-D-Ribose 1-phosphate + Xanthine | cytosol | 2.4.2.1 | WP_062104865.1 | -
Purine-nucleoside phosphorylase (Adenosine) | Adenosine + Phosphate <-> Adenine + Alpha-D-Ribose 1-phosphate | cytosol | 2.4.2.1 | WP_062104865.1 | -
Adenine deaminase | Adenine + H+ + H2O -> Hypoxanthine + Ammonium | cytosol | 3.5.4.2 | WP_062106204.1 or WP_062108094.1 or WP_062108372.1 | -
Hypoxanthine phosphoribosyltransferase (Hypoxanthine) | Hypoxanthine + 5-Phospho-alpha-D-ribose 1-diphosphate -> IMP + Diphosphate | cytosol | 2.4.2.8 | WP_062105398.1 or WP_062107747.1 | -
Purine-nucleoside phosphorylase (Deoxyinosine) | Deoxyinosine + Phosphate <-> 2-Deoxy-D-ribose 1-phosphate + Hypoxanthine | cytosol | 2.4.2.4 | WP_062104865.1 | -
Deoxyuridine phosphorylase | Deoxyuridine + Phosphate <-> 2-Deoxy-D-ribose 1-phosphate + Uracil | cytosol | 2.4.2.4 | WP_062110580.1 | -
Purine-nucleoside phosphorylase (Deoxyadenosine) | Deoxyadenosine + Phosphate <-> 2-Deoxy-D-ribose 1-phosphate + Adenine | cytosol | 2.4.2.1 | WP_062104865.1 | -
Purine-nucleoside phosphorylase (Deoxyguanosine) | Deoxyguanosine + Phosphate <-> 2-Deoxy-D-ribose 1-phosphate + Guanine | cytosol | 2.4.2.4 | WP_062104865.1 | -
Thymidine phosphorylase | Phosphate + Thymidine <-> 2-Deoxy-D-ribose 1-phosphate + Thymine | cytosol | 2.4.2.4 | WP_062110580.1 | -
Guanine deaminase | Guanine + H+ + H2O -> Ammonium + Xanthine | cytosol | 3.5.4.3 | WP_062109807.1 | -
Xanthine dehydrogenase | H2O + Nicotinamide adenine dinucleotide + Xanthine -> H+ + Nicotinamide adenine dinucleotide - reduced + Urate | cytosol | 1.17.1.4 | WP_062107023.1 or WP_062107025.1 or (WP_062107018.1 and WP_062107021.1 and WP_062110584.1) | -
Xanthine phosphoribosyltransferase | 5-Phospho-alpha-D-ribose 1-diphosphate + Xanthine -> Diphosphate + Xanthosine 5'-phosphate | cytosol | 2.4.2.8 | WP_062104324.1 or WP_062107786.1 | -
Guanine phosphoribosyltransferase | Guanine + 5-Phospho-alpha-D-ribose 1-diphosphate -> GMP + Diphosphate | cytosol | 2.4.2.8 | WP_062105398.1 or WP_062107747.1 | -
Guanylate kinase (GMP:ATP) | ATP + GMP <-> ADP + GDP | cytosol | 2.7.4.8 | WP_062105126.1 | -
Purine-nucleoside phosphorylase (Guanosine) | Guanosine + Phosphate <-> Guanine + Alpha-D-Ribose 1-phosphate | cytosol | 2.4.2.15 | WP_062104865.1 | -
Pyrimidine-nucleoside phosphorylase (uracil) | Phosphate + Uridine <-> Alpha-D-Ribose 1-phosphate + Uracil | cytosol | 2.4.2.3 | WP_062110580.1 | -
Uracil phosphoribosyltransferase | 5-Phospho-alpha-D-ribose 1-diphosphate + Uracil -> Diphosphate + UMP | cytosol | 2.4.2.9 | WP_062105139.1 or WP_062108464.1 | -
5'-nucleotidase (UMP) | H2O + UMP -> Phosphate + Uridine | cytosol | 3.1.3.5 | WP_062104359.1 or WP_062107326.1 | -
Uridine kinase  ATPUridine | ATP + Uridine -> ADP + H+ + UMP | cytosol | 2.7.1.48 | WP_062108675.1 | -
UMP kinase | ATP + UMP <-> ADP + UDP | cytosol | 2.7.4.4 | WP_062105049.1 or WP_084781792.1 | -
Uridine kinase (GTP:Uridine) | GTP + Uridine -> GDP + H+ + UMP | cytosol | 2.7.1.48 | WP_062108675.1 | -
Adenine phosphoribosyltransferase | Adenine + 5-Phospho-alpha-D-ribose 1-diphosphate -> AMP + Diphosphate | cytosol | 2.4.2.8 | WP_062104584.1 | -
Cytosine deaminase | Cytosine + H+ + H2O -> Ammonium + Uracil | cytosol | 3.5.4.1 | WP_062105616.1 or WP_062105618.1 | -
Cytidine deaminase | Cytidine + H+ + H2O -> Ammonium + Uridine | cytosol | 3.5.4.5 | WP_062104650.1 | -
ATP:cytidine 5'-phosphotransferase | ATP + Cytidine -> ADP + CMP + H+ | cytosol | 2.7.1.48 | WP_062108675.1 | -
Cytidine kinase (GTP) | Cytidine + GTP -> CMP + GDP + H+ | cytosol | 2.7.1.48 | WP_062108675.1 | -
Cytidylate kinase (CMP) | ATP + CMP <-> ADP + CDP | cytosol | 2.7.4.25 | WP_084781792.1 | -
Nucleoside-diphosphate kinase (ATP:CDP) | ATP + CDP <-> ADP + CTP | cytosol | 2.7.4.6 | WP_062104806.1 | -
Nucleoside-triphosphatase (CTP) | CTP + H2O -> CDP + H+ + Phosphate | cytosol | 3.6.1.5 | WP_062105118.1 | -
Ribonucleoside-diphosphate reductase (CDP) | CDP + Reduced thioredoxin -> DCDP + H2O + Oxidized thioredoxin | cytosol | 1.17.4.1 | WP_062104473.1 or WP_062104703.1 or (WP_062104873.1 and WP_062104875.1) | -
Cytidylate kinase (dCMP) | ATP + DCMP <-> ADP + DCDP | cytosol | 2.7.4.25 | WP_084781792.1 | -
Nucleoside-diphosphate kinase (ATP:dCDP) | ATP + DCDP <-> ADP + DCTP | cytosol | 2.7.4.6 | WP_062104806.1 | -
Nucleoside triphosphate pyrophosphorylase (dctp) | DCTP + H2O -> DCMP + H+ + Diphosphate | cytosol | 3.6.1.65 | WP_062104337.1 or WP_062106393.1 or WP_062107764.1 or WP_062108819.1 | -
Nucleoside triphosphate pyrophosphorylase (ctp) | CTP + H2O -> CMP + H+ + Diphosphate | cytosol | 3.6.1.8 | WP_062106393.1 or WP_062107764.1 | -
Ribonucleoside triphosphate reductase  CTP | CTP + Reduced thioredoxin -> DCTP + H2O + Oxidized thioredoxin | cytosol | 1.17.4.2 | WP_062104514.1 or WP_062106014.1 or WP_062109340.1 | -
Deoxycytidine deaminase | Deoxycytidine + H+ + H2O -> Deoxyuridine + Ammonium | cytosol | 3.5.4.5 | WP_062104650.1 | -
Deoxyuridine kinase (ATP:Deoxyuridine) | ATP + Deoxyuridine -> ADP + DUMP + H+ | cytosol | 2.7.1.21 | WP_062108454.1 | -
5'-nucleotidase (dUMP) | DUMP + H2O -> Deoxyuridine + Phosphate | cytosol | 3.1.3.89 | WP_062104359.1 or WP_062107326.1 | -
Thymidylate synthase | DUMP + 5,10-Methylenetetrahydrofolate -> 7,8-Dihydrofolate + DTMP | cytosol | 2.1.1.45 | WP_062104856.1 | -
DTMP kinase | ATP + DTMP <-> ADP + DTDP | cytosol | 2.7.4.9 | WP_062107822.1 | -
Nucleoside-diphosphate kinase (ATP:dTDP) | ATP + DTDP <-> ADP + DTTP | cytosol | 2.7.4.6 | WP_062104806.1 | -
Nucleoside triphosphate pyrophosphorylase (dttp) | DTTP + H2O -> DTMP + H+ + Diphosphate | cytosol | 3.6.1.19 | WP_062104337.1 or WP_062107764.1 or WP_062108819.1 | -
5'-nucleotidase (dTMP) | DTMP + H2O -> Phosphate + Thymidine | cytosol | 3.1.3.89 | WP_062104359.1 or WP_062107326.1 | -
Thymidine kinase (ATP:thymidine) | ATP + Thymidine -> ADP + DTMP + H+ | cytosol | 2.7.1.21 | WP_062108454.1 | -
Uridylate kinase (dUMP) | ATP + DUMP <-> ADP + DUDP | cytosol | 2.7.4.9 | WP_062105049.1 or WP_062107822.1 or WP_084781792.1 | -
Nucleoside-diphosphate kinase (ATP:dUDP) | ATP + DUDP <-> ADP + DUTP | cytosol | 2.7.4.6 | WP_062104806.1 | -
DUTP diphosphatase | DUTP + H2O -> DUMP + H+ + Diphosphate | cytosol | 3.6.1.23 | WP_062104337.1 or WP_062108819.1 | -
Diguanylate cyclase | 2 GTP -> 2 Diphosphate + Cyclic diguanosine monophosphate | cytosol | - | WP_062106321.1 or WP_062106838.1 or WP_062109784.1 or WP_084781841.1 or WP_084782381.1 | -
GTP amine hydrolysis (spontaneous) | GTP + H+ + H2O -> Ammonium + XTP | cytosol | - | none (spontaneous) | -
Nucleoside triphosphate pyrophosphorylase (xtp) | H2O + XTP -> H+ + Diphosphate + Xanthosine 5'-phosphate | cytosol | 3.6.1.66 | WP_062104522.1 | -
Linear diguanylate phosphodiesterase | H2O + 5-Phosphoguanylyl(3->5)guanosine -> 2 GMP + H+ | cytosol | - | - | -
Nucleoside-diphosphate kinase (ATP:GDP) | ATP + GDP <-> ADP + GTP | cytosol | 2.7.4.6 | WP_062104806.1 | -
Nucleoside-diphosphate kinase (ATP:UDP) | ATP + UDP <-> ADP + UTP | cytosol | 2.7.4.6 | WP_062104806.1 | -
Nucleoside triphosphate pyrophosphorylase (utp) | H2O + UTP -> H+ + Diphosphate + UMP | cytosol | 3.6.1.8 | WP_062107764.1 | -
Ribonucleoside triphosphate reductase  UTP | Reduced thioredoxin + UTP -> DUTP + H2O + Oxidized thioredoxin | cytosol | 1.17.4.2 | WP_062104514.1 or WP_062106014.1 or WP_062109340.1 | -
Nicotinate-nucleotide adenylyltransferase | ATP + H+ + Nicotinate D-ribonucleotide <-> Deamino-NAD+ + Diphosphate | cytosol | 2.7.7.18 | WP_062104384.1 or WP_062104617.1 | -
Nucleoside-triphosphatase (GTP) | GTP + H2O -> GDP + H+ + Phosphate | cytosol | 3.6.5.6 | WP_062105118.1 | -
Nucleoside triphosphate pyrophosphorylase (gtp) | GTP + H2O -> GMP + H+ + Diphosphate | cytosol | 3.6.1.8 | WP_062104368.1 or WP_062105611.1 or WP_062106393.1 or WP_062107764.1 | -
Nucleoside triphosphate pyrophosphorylase (atp) | ATP + H2O -> AMP + H+ + Diphosphate | cytosol | 3.6.1.8 | WP_062107764.1 | -
Nucleoside triphosphate tripolyhydrolase | GTP + H2O -> Guanosine + Inorganic triphosphate | cytosol | - | - | -
Ribonucleoside-diphosphate reductase (ADP) | ADP + Reduced thioredoxin -> DADP + H2O + Oxidized thioredoxin | cytosol | 1.17.4.1 | WP_062104473.1 or WP_062104703.1 or (WP_062104873.1 and WP_062104875.1) | -
Deoxyadenylate kinase | ATP + DAMP <-> ADP + DADP | cytosol | 2.7.4.3 | WP_062104824.1 or WP_062107628.1 | -
Nucleoside-diphosphate kinase (ATP:dADP) | ATP + DADP <-> ADP + DATP | cytosol | 2.7.4.6 | WP_062104806.1 | -
DATP amine hydrolysis (spontaneous) | DATP + H+ + H2O -> DITP + Ammonium | cytosol | - | none (spontaneous) | -
Nucleoside triphosphate pyrophosphorylase (ditp) | DITP + H2O -> DIMP + H+ + Diphosphate | cytosol | 3.6.1.66 | WP_062104522.1 or WP_062107764.1 | -
5'-nucleotidase (dIMP) | DIMP + H2O -> Deoxyinosine + Phosphate | cytosol | - | - | -
Nucleoside triphosphate pyrophosphorylase (datp) | DATP + H2O -> DAMP + H+ + Diphosphate | cytosol | 3.6.1.19 | WP_062107764.1 | -
5'-nucleotidase (dAMP) | DAMP + H2O -> Deoxyadenosine + Phosphate | cytosol | 3.1.3.89 | - | -
Ribonucleoside-diphosphate reductase (GDP) | GDP + Reduced thioredoxin -> DGDP + H2O + Oxidized thioredoxin | cytosol | 1.17.4.1 | WP_062104473.1 or WP_062104703.1 or (WP_062104873.1 and WP_062104875.1) | -
Deoxyguanylate kinase (dGMP:ATP) | ATP + DGMP <-> ADP + DGDP | cytosol | 2.7.4.8 | WP_062105126.1 | -
Nucleoside-diphosphate kinase (ATP:dGDP) | ATP + DGDP <-> ADP + DGTP | cytosol | 2.7.4.6 | WP_062104806.1 | -
Nucleoside triphosphate pyrophosphorylase (dgtp) | DGTP + H2O -> DGMP + H+ + Diphosphate | cytosol | 3.6.1.19 | WP_062104368.1 or WP_062105611.1 or WP_062106393.1 or WP_062107764.1 | -
Ribonucleoside-diphosphate reductase (UDP) | Reduced thioredoxin + UDP -> DUDP + H2O + Oxidized thioredoxin | cytosol | 1.17.4.1 | WP_062104473.1 or WP_062104703.1 or (WP_062104873.1 and WP_062104875.1) | -
Ribonucleoside triphosphate reductase  ATP | ATP + Reduced thioredoxin -> DATP + H2O + Oxidized thioredoxin | cytosol | 1.17.4.2 | WP_062104514.1 or WP_062106014.1 or WP_062109340.1 | -
Ribonucleoside triphosphate reductase  GTP | GTP + Reduced thioredoxin -> DGTP + H2O + Oxidized thioredoxin | cytosol | 1.17.4.2 | WP_062104514.1 or WP_062106014.1 or WP_062109340.1 | -

Genes: WP_062106204.1, WP_062108094.1, WP_062108372.1, WP_062107628.1, WP_062104584.1, WP_062105616.1, WP_062105618.1, WP_062104650.1, WP_062108675.1, WP_084781792.1, WP_062104824.1, WP_062105126.1, WP_062106321.1, WP_062106838.1, WP_062109784.1, WP_084781841.1, WP_084782381.1, WP_062107822.1, WP_062108454.1, WP_062110580.1, WP_062104337.1, WP_062108819.1, WP_062109807.1, WP_062105398.1, WP_062107747.1, WP_062107023.1, WP_062107025.1, WP_062107018.1, WP_062107021.1, WP_062110584.1, WP_062104806.1, WP_062104384.1, WP_062104617.1, WP_062104359.1, WP_062107326.1, WP_062105118.1, WP_062109723.1, WP_062104368.1, WP_062105611.1, WP_062106393.1, WP_062107764.1, WP_062104522.1, WP_062108940.1, WP_062109081.1, WP_062104865.1, WP_062104473.1, WP_062104703.1, WP_062104873.1, WP_062104875.1, WP_062104514.1, WP_062106014.1, WP_062109340.1, WP_062104856.1, WP_062105049.1, WP_062105139.1, WP_062108464.1, WP_062104324.1, WP_062107786.1